superpathway of L-asparagine biosynthesis

Organism: Zea mays
Source: CornCyc table of 20230103 (computationally predicted pathway/genome database)
The source copy stores no step order; order and directions below are inferred from shared metabolites.

Identifier: PWY0-1325
Pathway class: L-asparagine Biosynthesis
Sub-pathways: L-asparagine biosynthesis II; L-asparagine biosynthesis I
Evidence in the reference record: computational

Summary (from the reference record of this pathway):
L-asparagine is synthesized in Escherichia coli from L-aspartate by either of two reactions, utilizing either L-glutamine or ammonia as the amino group donor. Both reactions are ATP driven and yield AMP and pyrophosphate.

The first reaction is catalyzed only by asparagine synthetase B, while the second reaction is catalyzed by both asparagine synthetase A and asparagine synthetase B,

Null mutations in both encoding genes, asnA and asnB, result in asparagine auxotrophy, as does a null mutation only in asnB under conditions of ammonia-limited growth. A null mutation only in asnA has no observable phenotype.

The only known role of asparagine in the metabolism of Escherichia coli is as a constituent of protein.

Review: Reitzer, L. (2004) "Biosynthesis of Glutamate, Aspartate, Asparagine, L-Alanine, and D-Alanine." EcoSal 3.6.1.3 [ECOSAL].

Reactions in order:
[L-asparagine biosynthesis II]
1. ATP + L-aspartate + ammonium => diphosphate + AMP + L-asparagine + H+ (EC 6.3.1.1; ASNSYNA-RXN)
   no enzyme is linked to this step in the database
[L-asparagine biosynthesis I]
2. ATP + L-aspartate + L-glutamine + H2O => AMP + diphosphate + L-asparagine + L-glutamate + H+ (EC 6.3.5.4; ASNSYNB-RXN)
   enzyme: L-aspartate:L-glutamine amido-ligase (AMP-forming), encoded by Zm00001eb013430, Zm00001eb029510, Zm00001eb036060, Zm00001eb036070, Zm00001eb103520, Zm00001eb103530, Zm00001eb163240, Zm00001eb349970, Zm00001eb349980, Zm00001eb380080, Zm00001eb396990

Genes (11): Zm00001eb013430, Zm00001eb029510, Zm00001eb036060, Zm00001eb036070, Zm00001eb103520, Zm00001eb103530, Zm00001eb163240, Zm00001eb349970, Zm00001eb349980, Zm00001eb380080, Zm00001eb396990
